Glycolysis in Branchiibius hedensis

Class: Carbohydrate degradation. Proteins placed by automatic annotation (unreviewed entries).

Sub-pathway: D-glyceraldehyde 3-phosphate and glycerone phosphate from D-glucose
Step 2 of 4: glucose-6-phosphate isomerase (EC 5.3.1.9). Genes: pgi (SAMN04489750_3115, A0A2Y8ZUN5)
  alpha-D-glucose 6-phosphate = beta-D-fructose 6-phosphate [RHEA:11816]
Step 3 of 4: 6-phosphofructokinase (EC 2.7.1.11). Genes: pfkA (SAMN04489750_3098, A0A2Y8ZWQ6)
  beta-D-fructose 6-phosphate + ATP = beta-D-fructose 1,6-bisphosphate + ADP + H(+) [RHEA:16109]
Step 4 of 4: fructose-bisphosphate aldolase (EC 4.1.2.13). Genes: SAMN04489750_2864 (A0A2Y8ZSY8)
  beta-D-fructose 1,6-bisphosphate = D-glyceraldehyde 3-phosphate + dihydroxyacetone phosphate [RHEA:14729]

Sub-pathway: D-glyceraldehyde 3-phosphate from glycerone phosphate
Step 1 of 1: triose-phosphate isomerase (EC 5.3.1.1). Genes: tpiA (SAMN04489750_1349, A0A2Y8ZRV2), SAMN04489750_1561 (A0A2Y9C1F8)
  D-glyceraldehyde 3-phosphate = dihydroxyacetone phosphate [RHEA:18585]

Sub-pathway: pyruvate from D-glyceraldehyde 3-phosphate
Step 2 of 5: phosphoglycerate kinase (EC 2.7.2.3). Genes: pgk (SAMN04489750_1350, A0A2Y8ZUR7)
  (2R)-3-phosphoglycerate + ATP = (2R)-3-phospho-glyceroyl phosphate + ADP [RHEA:14801]
Step 3 of 5: phosphoglycerate mutase (2,3-diphosphoglycerate-dependent) (EC 5.4.2.11); phosphoglycerate mutase (2,3-diphosphoglycerate-independent) (EC 5.4.2.12). Genes: gpmA (SAMN04489750_2763, A0A2Y8ZVW7)
  (2R)-2-phosphoglycerate = (2R)-3-phosphoglycerate [RHEA:15901]
Step 4 of 5: phosphopyruvate hydratase (EC 4.2.1.11). Genes: eno (SAMN04489750_2459, A0A2Y8ZT93)
  (2R)-2-phosphoglycerate = phosphoenolpyruvate + H2O [RHEA:10164]
Step 5 of 5: pyruvate kinase (EC 2.7.1.40). Genes: SAMN04489750_1419 (A0A2Y8ZW54)
  pyruvate + ATP = phosphoenolpyruvate + ADP + H(+) [RHEA:18157]

Not placed at a step:
Other members. Genes: SAMN04489750_2485 (A0A2Y8ZRX6)
